A KEGG organism pathway
Organism: Chryseobacterium capnotolerans (Prokaryotes > Bacteria > Bacteroidota > Chryseobacterium)
Derived from the reference map by orthology, which does not show that the pathway is active here.

Reactions:
* D-Mannose 1-phosphate => GDP-mannose. GTP + D-Mannose 1-phosphate <=> Diphosphate + GDP-mannose (R00885, EC 2.7.7.13). Catalysed by mannose-1-phosphate guanylyltransferase: H5J24_03255, H5J24_22480.
* D-Fructose => D-Fructose 6-phosphate. ATP + D-Fructose <=> ADP + D-Fructose 6-phosphate (R00760, EC 2.7.1.4). Catalysed by fructokinase: H5J24_15570.
* D-Fructose 6-phosphate => D-Fructose 1,6-bisphosphate. ATP + D-Fructose 6-phosphate <=> ADP + D-Fructose 1,6-bisphosphate (R00756, EC 2.7.1.11). Catalysed by 6-phosphofructokinase 1: pfkA (H5J24_01885).
* D-Fructose 1,6-bisphosphate => D-Fructose 6-phosphate. D-Fructose 1,6-bisphosphate + H2O <=> D-Fructose 6-phosphate + Orthophosphate (R00762, EC 3.1.3.11). Catalysed by fructose-1,6-bisphosphatase I: fbp (H5J24_04435).
* D-Fructose 1,6-bisphosphate <=> D-Glyceraldehyde 3-phosphate. D-Fructose 1,6-bisphosphate <=> Glycerone phosphate + D-Glyceraldehyde 3-phosphate (R01068, EC 4.1.2.13). Catalysed by fructose-bisphosphate aldolase, class II: fbaA (H5J24_22405).
* D-Glyceraldehyde 3-phosphate <=> Glycerone phosphate (R01015, EC 5.3.1.1). Catalysed by triosephosphate isomerase (TIM): H5J24_14745.
* D-Fructose 1-phosphate <=> Glycerone phosphate + D-Glyceraldehyde (R02568, EC 4.1.2.13). Catalysed by fructose-bisphosphate aldolase, class II: fbaA.
* D-Allose 6-phosphate <=> D-Allulose 6-phosphate (R09030, EC 5.3.1.6). Catalysed by ribose 5-phosphate isomerase B: rpiB (H5J24_22780).
* Mannitol <=> D-Fructose. Mannitol + NAD+ <=> D-Fructose + NADH + H+ (R00868, EC 1.1.1.67). Catalysed by mannitol 2-dehydrogenase: H5J24_15585.
* D-Mannitol 1-phosphate <=> Mannitol. D-Mannitol 1-phosphate + H2O <=> Mannitol + Orthophosphate (R02167, EC 3.1.3.22). Catalysed by mannitol-1-/sugar-/sorbitol-6-/2-deoxyglucose-6-phosphatase: hxpB (H5J24_12410).

Name of this pathway: Fructose and mannose metabolism - Chryseobacterium capnotolerans
KEGG pathway ccao00051
Class: Metabolism > Carbohydrate metabolism
